Nicotinate and nicotinamide metabolism in Corynebacterium gottingense
Subsystem of 702969.3 (emmamglass/ProbioticsAndWomensHealth), a genome-scale metabolic model of Corynebacterium gottingense. It holds 13 reactions and 21 genes.
The model file names no subsystems; reactions are grouped by the subsystem or pathway that their identifiers have in BiGG, VMH, KEGG or MetaCyc, so a group may be only a fragment of its pathway.
The model names genes by KEGG entries, such as cii:CIMIT_02965. These are probably homologs, not this organism's own genes.

1. NAD diphosphatase (rxn38181_c), EC 3.6.1.22, 3.6.1.9
   H2O + NAD => Nicotinamide ribonucleotide + AMP + 2 H+  (cytosol)
   Genes: mpa:MAP_3299c or cii:CIMIT_02965

2. Nicotinamide ribonucleotide phosphohydrolase (rxn30860_c), EC 3.1.3.5
   H2O + Nicotinamide ribonucleotide <=> Phosphate + N-Ribosylnicotinamide  (cytosol)
   Genes: bana:BARAN1_0251 or fpla:A4U99_16375 or scya:EJ357_42125 or cii:CIMIT_06960 or cgv:CGLAU_04685 or cej:GC089_00705 or kpl:KPaMU14_01875

3. N-ribosylnicotinamide ribohydrolase (rxn15165_c), EC 3.2.2.-, 3.2.2.1
   N-Ribosylnicotinamide + H2O => Nicotinamide + beta-D-Ribofuranose + H+  (cytosol)
   Genes: cii:CIMIT_04660 or cgv:CGLAU_07685 or cii:CIMIT_08650

4. Nicotinamidase (rxn38280_c), EC 3.5.1.19, 3.5.1.4
   H2O + Nicotinamide <=> NH3 + Niacin  (cytosol)
   Genes: cii:CIMIT_09550

5. Nicotinate Phosphoribosyltransferase (rxn31946_c), EC 2.4.2.11
   PPi + Nicotinate ribonucleotide <=> Niacin + PRPP  (cytosol)
   Genes: aaxa:NCTC10138_01451 or cii:CIMIT_09635

6. Nicotinamide D-Ribonucleotide Phosphoribohydrolase (rxn15164_c), EC 3.2.2.14
   H2O + Nicotinamide ribonucleotide <=> H+ + Nicotinamide + alpha-D-Ribose 5-phosphate  (cytosol)

7. Atp:Nicotinamide-Nucleotide Adenylyltransferase, Nucleus (rxn35311_c), EC 2.7.7.1, 2.7.7.18
   ATP + Nicotinamide ribonucleotide <=> NAD + PPi  (cytosol)
   Genes: mul:MUL_3692 or cii:CIMIT_09230

8. Nicotinamide-D-ribonucleotide amidohydrolase (rxn01669_c), EC 3.5.1.42
   H2O + Nicotinamide ribonucleotide <=> NH3 + Nicotinate ribonucleotide  (cytosol)
   Genes: csan:E3227_08335

9. Deamino-NAD+ nucleotidohydrolase (rxn02154_c), EC 3.6.1.22, 3.6.1.9
   Deamido-NAD + H2O <=> Nicotinate ribonucleotide + AMP + 2 H+  (cytosol)
   Genes: mpa:MAP_3299c or cii:CIMIT_02965

10. Nicotinate D-ribonucleotide phosphohydrolase (rxn02400_c), EC 3.1.3.5
   H2O + Nicotinate ribonucleotide => Nicotinate D-ribonucleoside + Phosphate  (cytosol)
   Genes: bana:BARAN1_0251 or fpla:A4U99_16375 or scya:EJ357_42125 or cii:CIMIT_06960 or cgv:CGLAU_04685 or cej:GC089_00705 or kpl:KPaMU14_01875

11. Atp:Nicotinamide-Nucleotide Adenylyltransferase, Nucleus (rxn35310_c), EC 2.7.7.1, 2.7.7.18
   ATP + Nicotinate ribonucleotide => PPi + Deamido-NAD  (cytosol)
   Genes: mul:MUL_3692 or cii:CIMIT_09230

12. Nad(+) Synthetase (rxn32216_c), EC 6.3.1.5, 6.3.5.1
   ATP + NH3 + Deamido-NAD => NAD + PPi + AMP + 2 H+  (cytosol)
   Genes: cii:CIMIT_09710

13. Rxnbwi-19.X (rxn38696_c), EC 2.7.1.23
   ATP + NAD <=> NADP + ADP + H+  (cytosol)
   Genes: cii:CIMIT_06030 or afs:AFR_33235

Genes: mpa:MAP_3299c, cii:CIMIT_02965, cii:CIMIT_04660, cgv:CGLAU_07685, cii:CIMIT_08650, bana:BARAN1_0251, fpla:A4U99_16375, scya:EJ357_42125, cii:CIMIT_06960, cgv:CGLAU_04685, cej:GC089_00705, kpl:KPaMU14_01875, cii:CIMIT_09710, aaxa:NCTC10138_01451, cii:CIMIT_09635, mul:MUL_3692, cii:CIMIT_09230, cii:CIMIT_09550, cii:CIMIT_06030, afs:AFR_33235, csan:E3227_08335